Photosynthesis > photorespiration > glycine decarboxylase complex > glycine dehydrogenase component P-protein
Triticum aestivum, MapMan bin assignment (PLAZA 5.0)

Identifier: 1.3.4.1
Parent bin: Photosynthesis > photorespiration > glycine decarboxylase complex

Genes assigned to this bin (3):
- LOC123070375 (glycine dehydrogenase (decarboxylating) 1, mitochondrial)
- LOC123061740 (glycine dehydrogenase (decarboxylating) 1, mitochondrial)
- LOC123078832 (glycine dehydrogenase (decarboxylating) 1, mitochondrial)
